Organism: Chryseobacterium populi. Proteins placed by automatic annotation (unreviewed entries).

Sub-pathway: CDP-diacylglycerol from sn-glycerol 3-phosphate
Step 3 of 3: phosphatidate cytidylyltransferase (EC 2.7.7.41). Genes: PMI13_01618 (J3CKD1)
  a 1,2-diacyl-sn-glycero-3-phosphate + CTP + H(+) = a CDP-1,2-diacyl-sn-glycerol + diphosphate [RHEA:16229]

Pathway: CDP-diacylglycerol biosynthesis (phospholipid metabolism) in Chryseobacterium populi.
